One subsystem of EMBL GEMs Virgibacillus necropolis LMG 19488, a genome-scale metabolic model of Virgibacillus necropolis LMG 19488: 92 reactions and 97 genes.
The model file names no subsystems; reactions are grouped by the subsystem or pathway that their identifiers have in BiGG, VMH, KEGG or MetaCyc, so a group may be only a fragment of its pathway.

1. 2-dehydro-D-gluconate reductase (NADH)
   H+ + NADH + 2-Dehydro-D-gluconate => D-Gluconate + NAD+  (cytosol)
   Genes: WP_089530485.1

2. 5-dehydro-D-gluconate reductase, EC 1.1.1.69
   5-Dehydro-D-gluconate + H+ + NADPH <=> D-Gluconate + NADP+  (cytosol)
   Genes: WP_089533729.1

3. Gluconokinase, EC 2.7.1.12
   ATP + D-Gluconate => 6-Phospho-D-gluconate + ADP + H+  (cytosol)
   Genes: WP_089533030.1

4. 2-dehydro-D-gluconate reductase (NADPH), EC 1.1.1.215
   H+ + NADPH + 2-Dehydro-D-gluconate => D-Gluconate + NADP+  (cytosol)
   Genes: WP_089530485.1

5. 3-hydroxycinnamate hydroxylase, EC 1.14.13.127
   3-hydroxycinnamic acid + H+ + NADH + O2 => 2,3-dihydroxicinnamic acid + H2O + NAD+  (cytosol)

6. 2,3-dihydroxycinnamate 1,2-dioxygenase, EC 1.13.11.16
   2,3-dihydroxicinnamic acid + O2 => H+ + 2-hydroxy-6-ketononatrienedioate  (cytosol)

7. 2-hydroxy-6-ketononotrienedioate hydrolase, EC 3.7.1.14
   H2O + 2-hydroxy-6-ketononatrienedioate => Fumarate + H+ + 2-Oxopent-4-enoate  (cytosol)
   Genes: WP_089531762.1

8. 2-oxopent-4-enoate hydratase, EC 4.2.1.80
   H2O + 2-Oxopent-4-enoate => 4-Hydroxy-2-oxopentanoate  (cytosol)
   Genes: WP_089532867.1

9. Arbutin 6-phosphate glucohydrolase, EC 3.2.1.86
   Arbutin 6-phosphate + H2O => D-Glucose 6-phosphate + Hydroquinone  (cytosol)
   Genes: WP_089530182.1

10. Phosphoglucomutase, EC 5.4.2.5
   D-Glucose 1-phosphate <=> D-Glucose 6-phosphate  (cytosol)
   Genes: WP_089530201.1 or WP_089532246.1

11. N-Acetylneuraminate lyase, EC 4.1.3.3
   N-Acetylneuraminate => N-Acetyl-D-mannosamine + Pyruvate  (cytosol)
   Genes: WP_089533049.1

12. N-acetyl-D-mannosamine kinase, EC 2.7.1.60
   N-Acetyl-D-mannosamine + ATP => N-Acetyl-D-mannosamine 6-phosphate + ADP + H+  (cytosol)
   Genes: WP_089531599.1

13. N-acetylmannosamine 6-phosphate epimerase, EC 5.1.3.9
   N-Acetyl-D-mannosamine 6-phosphate <=> N-Acetyl-D-glucosamine 6-phosphate  (cytosol)
   Genes: WP_089533050.1

14. N-acetylglucosamine-6-phosphate deacetylase, EC 3.5.1.25
   N-Acetyl-D-glucosamine 6-phosphate + H2O => Acetate + D-Glucosamine 6-phosphate  (cytosol)
   Genes: WP_089531386.1 or WP_089531565.1

15. Glucosamine-6-phosphate deaminase, EC 3.5.99.6
   D-Glucosamine 6-phosphate + H2O => D-Fructose 6-phosphate + Ammonium  (cytosol)
   Genes: WP_089530776.1 or WP_089531566.1

16. Mannitol-1-phosphate 5-dehydrogenase, EC 1.1.1.17
   D-Mannitol 1-phosphate + NAD+ <=> D-Fructose 6-phosphate + H+ + NADH  (cytosol)
   Genes: WP_089530715.1

17. Mannose-6-phosphate isomerase, EC 5.3.1.8
   D-Mannose 6-phosphate <=> D-Fructose 6-phosphate  (cytosol)
   Genes: WP_089530956.1

18. Methylisocitrate lyase, EC 4.1.3.30
   Methylisocitrate <=> Pyruvate + Succinate  (cytosol)
   Genes: WP_089531508.1

19. Adenosine hydrolase, EC 3.2.2.8
   Adenosine + H2O => Adenine + D-Ribose  (cytosol)
   Genes: WP_089533323.1

20. Ribokinase, EC 2.7.1.15
   ATP + D-Ribose => ADP + H+ + Alpha-D-Ribose 5-phosphate  (cytosol)
   Genes: WP_089530849.1 or WP_089530864.1 or WP_089534438.1

21. Phosphopentomutase, EC 5.4.2, 5.4.2.2, 5.4.2.7
   Alpha-D-Ribose 1-phosphate <=> Alpha-D-Ribose 5-phosphate  (cytosol)
   Genes: WP_089531375.1 or WP_089532307.1

22. Alcohol dehydrogenase (methanol), EC 1.1.1.244
   Methanol + NAD+ <=> Formaldehyde + H+ + NADH  (cytosol)
   Genes: WP_089532976.1

23. Alcohol dehydrogenase (butanol), EC 1.1.1, 1.1.1.-
   NAD+ + Butanol <=> Butanal + H+ + NADH  (cytosol)
   Genes: WP_089531012.1 or WP_089532976.1

24. Aldehyde dehydrogenase (butanal, NAD)
   Butanal + H2O + NAD+ => Butyrate (n-C4:0) + 2 H+ + NADH  (cytosol)
   Genes: WP_089533093.1 or WP_089533186.1

25. Aldehyde dehydrogenase (phenylacetaldehyde, NAD), EC 1.2.1.5
   H2O + NAD+ + Phenylacetaldehyde <=> 2 H+ + NADH + Phenylacetic acid  (cytosol)
   Genes: WP_089533055.1

26. Aldehyde dehydrogenase (propanal, NADP)
   H2O + NADP+ + Propanal => 2 H+ + NADPH + Propionate (n-C3:0)  (cytosol)
   Genes: WP_089531552.1

27. Acetate-CoA ligase (ADP-forming), EC 6.2.1.13
   ATP + CoA + Propionate (n-C3:0) => ADP + Phosphate + Propanoyl-CoA  (cytosol)
   Genes: WP_089530095.1

28. 2-methylcitrate synthase, EC 2.3.3.5
   H2O + Oxaloacetate + Propanoyl-CoA => 2-Methylcitrate + CoA + H+  (cytosol)

29. 2-methylcitrate dehydratase, EC 4.2.1.79
   2-Methylcitrate => Cis-2-Methylaconitate + H2O  (cytosol)
   Genes: WP_089531507.1

30. 2-methylisocitrate dehydratase, EC 4.2.1.99
   Cis-2-Methylaconitate + H2O <=> Methylisocitrate  (cytosol)
   Genes: WP_089532808.1

31. Phosphate acetyltransferase, EC 2.3.1.8
   Phosphate + Propanoyl-CoA => CoA + Propanoyl phosphate  (cytosol)
   Genes: WP_089530591.1

32. Propionate kinase, EC 2.7.2.15
   ADP + Propanoyl phosphate <=> ATP + Propionate (n-C3:0)  (cytosol)
   Genes: WP_089531836.1

33. Allantoate amidohydrolase, EC 3.5.3.9
   Allantoate + 2 H+ + 2 H2O => CO2 + 2 Ammonium + (-)-Ureidoglycolate  (cytosol)
   Genes: WP_089533715.1 or WP_089533745.1

34. L-fucose isomerase, EC 5.3.1.3
   D Arabinose <=> D-Ribulose  (cytosol)
   Genes: WP_089532509.1

35. L-ascorbate 6-phosphate lactonase, EC 3.1.1.-
   L-ascorbate-6-phosphate + H2O => 3-keto-L-gulonate-6-phosphate + H+  (cytosol)
   Genes: WP_089533697.1

36. 3-keto-L-gulonate 6-phosphate decarboxylase, EC 4.1.1.85
   3-keto-L-gulonate-6-phosphate + H+ => CO2 + L-Xylulose 5-phosphate  (cytosol)
   Genes: WP_089533696.1

37. L-xylulose 5-phosphate 3-epimerase, EC 5.1.3.22
   L-Xylulose 5-phosphate => L-Ribulose 5-phosphate  (cytosol)
   Genes: WP_089533694.1 or WP_089533695.1

38. L-ribulose-phosphate 4-epimerase, EC 5.1.3.4
   L-Ribulose 5-phosphate <=> D-Xylulose 5-phosphate  (cytosol)
   Genes: WP_089533351.1 or WP_089533694.1

39. 6-phospho-beta-glucosidase
   H2O + 6pgg c => D-Glucose 6-phosphate + D-Glucose  (cytosol)
   Genes: WP_089530182.1

40. Xylose isomerase, EC 5.3.1.5
   D-Glucose <=> D-Fructose  (cytosol)
   Genes: WP_089530905.1

41. 3,5-cyclic-nucleotide phosphodiesterase
   H2O + Cyclic diguanosine monophosphate => H+ + 5-Phosphoguanylyl(3->5)guanosine  (cytosol)
   Genes: WP_089532780.1 or WP_089533344.1 or WP_089534133.1 or WP_089534466.1

42. Cytidine hydrolase, EC 3.2.2.8
   Cytidine + H2O => Cytosine + D-Ribose  (cytosol)
   Genes: WP_089533323.1 or WP_089533460.1

43. Deoxyribokinase, EC 2.7.1.15
   ATP + Deoxyribose => 2-Deoxy-D-ribose 5-phosphate + ADP + H+  (cytosol)
   Genes: WP_089530849.1 or WP_089530864.1 or WP_089534438.1

44. Deoxyribose-phosphate aldolase, EC 4.1.2.4
   2-Deoxy-D-ribose 5-phosphate => Acetaldehyde + Glyceraldehyde 3-phosphate  (cytosol)
   Genes: WP_089531423.1 or WP_089534344.1

45. Aldehyde dehydrogenase (acetaldehyde, NAD), EC 1.2.1.5
   Acetaldehyde + H2O + NAD+ => Acetate + 2 H+ + NADH  (cytosol)
   Genes: WP_089531552.1 or WP_089533093.1 or WP_089533186.1 or WP_089533272.1 or WP_089533911.1 or (WP_089532199.1 and WP_089533272.1)

46. Aldehyde dehydrogenase (acetaldehyde, NADP), EC 1.2.1.5
   Acetaldehyde + H2O + NADP+ => Acetate + 2 H+ + NADPH  (cytosol)
   Genes: WP_089531552.1 or WP_089533055.1

47. Tagatose-bisphosphate aldolase, EC 4.1.2.40
   D-Tagatose 1,6-biphosphate <=> Dihydroxyacetone phosphate + Glyceraldehyde 3-phosphate  (cytosol)
   Genes: WP_089530779.1

48. Alkaline phosphatase, EC 3.1.3.2
   Dihydroxyacetone phosphate + H2O => Dihydroxyacetone + Phosphate  (cytosol)
   Genes: WP_089533967.1

49. Phosphopentomutase 2 (deoxyribose), EC 5.4.2.7
   2-Deoxy-D-ribose 1-phosphate <=> 2-Deoxy-D-ribose 5-phosphate  (cytosol)
   Genes: WP_089532307.1

50. Formyl-CoA Transferase, EC 2.8.3.16
   Formyl-CoA + Oxalate <=> Formate + Oxalyl-CoA  (cytosol)
   Genes: WP_089531309.1 or WP_089533905.1

51. Fructose-1-phosphate kinase, EC 2.7.1.56
   ATP + D-Fructose 1-phosphate => ADP + D-Fructose 1,6-bisphosphate + H+  (cytosol)
   Genes: WP_089531355.1 or WP_089534204.1

52. A-galactosidase (melibiose), EC 3.2.1.22
   H2O + Melibiose => D-Galactose + D-Glucose  (cytosol)
   Genes: WP_089530737.1

53. Galactokinase, EC 2.7.1.6
   ATP + D-Galactose <=> ADP + Alpha-D-Galactose 1-phosphate + H+  (cytosol)
   Genes: WP_089530683.1 or WP_089530727.1

54. Galactitol-1-phosphate dehydrogenase, EC 1.1.1.251, 1.1.1.
   Galactitol 1-phosphate + NAD+ <=> H+ + NADH + D-Tagatose 6-phosphate  (cytosol)

55. Phosphofructokinase, EC 2.7.1.56
   ATP + D-Tagatose 6-phosphate => ADP + H+ + D-Tagatose 1,6-biphosphate  (cytosol)
   Genes: WP_089530778.1 or WP_089531866.1

56. Glycolate oxidase
   Glycolate + Ubiquinone-8 => Glyoxylate + Ubiquinol-8  (cytosol)
   Genes: WP_089530783.1

57. Glycolate oxidase
   Glycolate + Menaquinone 8 => Glyoxylate + Menaquinol 8  (cytosol)
   Genes: WP_089530783.1

58. Glycolate oxidase
   2-Demethylmenaquinone 8 + Glycolate => 2-Demethylmenaquinol 8 + Glyoxylate  (cytosol)
   Genes: WP_089530783.1

59. Glycerol kinase, EC 2.7.1.30
   ATP + Glycerol => ADP + Glycerol 3-phosphate + H+  (cytosol)
   Genes: WP_089531476.1 or WP_089533693.1

60. Glucuronate isomerase (D-glucuronate), EC 5.3.1.12
   D-Glucuronate <=> D-Fructuronate  (cytosol)
   Genes: WP_089533713.1

61. Mannonate oxidoreductase, EC 1.1.1.57
   D-Mannonate + NAD+ <=> D-Fructuronate + H+ + NADH  (cytosol)

62. Glucuronate isomerase (D-galacturonate), EC 5.3.1.12
   D-Galacturonate <=> D-Tagaturonate  (cytosol)
   Genes: WP_089533713.1

63. 3-hydroxyadipyl-CoA dehydrogenase (NAD+), EC 1.1.1.35
   (3S)-3-Hydroxyadipyl-CoA + NAD+ <=> H+ + NADH + 3-Oxoadipyl-CoA  (cytosol)

64. Hydroxypyruvate reductase (NADH), EC 1.1.1.81
   H+ + Hydroxypyruvate + NADH => (R)-Glycerate + NAD+  (cytosol)
   Genes: WP_089530485.1

65. Tartronate semialdehyde reductase, EC 1.1.1.60
   2-Hydroxy-3-oxopropanoate + H+ + NADH <=> (R)-Glycerate + NAD+  (cytosol)
   Genes: WP_089533316.1

66. Hydroxypyruvate reductase (NADPH), EC 1.1.1.81
   H+ + Hydroxypyruvate + NADPH => (R)-Glycerate + NADP+  (cytosol)
   Genes: WP_089530485.1

67. Ketoinositol reductase
   Myo-Inositol + NADP+ <=> H+ + NADPH + 2-Inosose  (cytosol)
   Genes: WP_089530772.1

68. B-galactosidase, EC 3.2.1.23
   H2O + Lactose => D-Galactose + D-Glucose  (cytosol)
   Genes: WP_089530774.1 or WP_089532495.1 or WP_089533222.1

69. B-galactosidase, EC 3.2.1.23
   H2O + Lactose => D-Galactose + D-Glucose  (periplasm)
   Genes: WP_089533222.1

70. Lactaldehyde dehydrogenase, EC 1.2.1.22
   H2O + L-Lactaldehyde + NAD+ => 2 H+ + L-Lactate + NADH  (cytosol)
   Genes: WP_089531012.1 or WP_089531552.1 or WP_089533093.1 or WP_089533186.1

71. Lacaldehyde reductase (S-propane-1,2-diol forming), EC 1.1.1.77
   H+ + L-Lactaldehyde + NADH <=> (S)-Propane-1,2-diol + NAD+  (cytosol)
   Genes: WP_089532976.1 or WP_089533824.1

72. Malate decarboxylating oxidoreductase (decarboxylating), EC 1.1.1.83
   D-Malate + NAD+ => CO2 + NADH + Pyruvate  (cytosol)
   Genes: WP_089531434.1 or WP_089533274.1 or WP_089533681.1

73. 2-O-alpha-mannosyl-6-phosphate-D-glycerate hydrolase, EC 3.2.1.170
   H2O + 2(alpha-D-Mannosyl-6-phosphate)-D-glycerate => (R)-Glycerate + D-Mannose 6-phosphate  (cytosol)
   Genes: WP_089530953.1

74. Mannose 6-phosphate phosphatase
   H2O + D-Mannose 6-phosphate => D-Mannose + Phosphate  (cytosol)
   Genes: WP_089531726.1

75. Hexokinase (D-mannose:ATP), EC 2.7.1.7
   ATP + D-Mannose => ADP + H+ + D-Mannose 6-phosphate  (cytosol)

76. Phosphomannomutase, EC 5.4.2.8
   D-Mannose 1-phosphate <=> D-Mannose 6-phosphate  (cytosol)
   Genes: WP_089530567.1

77. Maltodextrin glucosidase (maltoheptaose), EC 3.2.1.20
   H2O + Maltoheptaose => D-Glucose + Maltohexaose  (cytosol)
   Genes: WP_089531513.1

78. Maltodextrin glucosidase (maltohexaose), EC 3.2.1.20
   H2O + Maltohexaose => D-Glucose + Maltopentaose  (cytosol)
   Genes: WP_089531513.1

79. Maltodextrin glucosidase (maltopentaose), EC 3.2.1.74
   H2O + Maltopentaose => D-Glucose + Maltotetraose  (cytosol)
   Genes: WP_089531513.1

80. Maltodextrin glucosidase (maltotetraose)
   H2O + Maltotetraose => D-Glucose + Maltotriose  (cytosol)
   Genes: WP_089531513.1

81. Maltodextrin glucosidase (maltotriose), EC 3.2.1.20
   H2O + Maltotriose => D-Glucose + Maltose  (cytosol)
   Genes: WP_089531513.1

82. Methylmalonyl-CoA mutase, EC 5.4.99.2
   Succinyl-CoA => (R)-Methylmalonyl-CoA  (cytosol)
   Genes: WP_089532179.1 and WP_089532180.1

83. Methylmalonyl-CoA epimerase, EC 5.1.99.1
   (R)-Methylmalonyl-CoA <=> (S)-Methylmalonyl-CoA  (cytosol)
   Genes: WP_089533204.1

84. Methylmalonyl-CoA decarboxylase, EC 4.1.1.9
   H+ + (S)-Methylmalonyl-CoA => CO2 + Propanoyl-CoA  (cytosol)

85. D-mannonate hydrolyase, EC 4.2.1.8
   D-Mannonate => 2-Dehydro-3-deoxy-D-gluconate + H2O  (cytosol)
   Genes: WP_089533257.1 or WP_089533712.1

86. 2-dehydro-3-deoxygluconokinase, EC 2.7.1.45
   2-Dehydro-3-deoxy-D-gluconate + ATP => 2-Dehydro-3-deoxy-D-gluconate 6-phosphate + ADP + H+  (cytosol)
   Genes: WP_089533024.1 or WP_089533708.1

87. Trehalose-6-phosphate hydrolase, EC 3.2.1.93
   H2O + Alpha,alpha'-Trehalose 6-phosphate => D-Glucose 6-phosphate + D-Glucose  (cytosol)
   Genes: WP_089534123.1

88. UDPglucose 4-epimerase, EC 5.1.3.2
   UDPglucose <=> UDPgalactose  (cytosol)
   Genes: WP_089530546.1 or WP_089530726.1 or WP_089531170.1 or WP_089531643.1 or WP_089532844.1 or WP_089532850.1

89. Uridine hydrolase, EC 3.2.2.3
   H2O + Uridine => D-Ribose + Uracil  (cytosol)
   Genes: WP_089533323.1 or WP_089533460.1

90. 4-methyl-2-oxopentaoate dehydrogenase (ferredoxin)
   4-Methyl-2-oxopentanoate + CoA + Ferredoxin (oxidized form 4:2) <=> CO2 + H+ + Isovaleryl-CoA + Ferredoxin (reduced form 4:2)  (cytosol)

91. Xylose isomerase, EC 5.3.1.5
   D-Xylose <=> D-Xylulose  (cytosol)
   Genes: WP_089530905.1

92. Xylulokinase, EC 2.7.1.17
   ATP + D-Xylulose => ADP + H+ + D-Xylulose 5-phosphate  (cytosol)
   Genes: WP_089530907.1 or WP_089533693.1

Genes: WP_089530485.1, WP_089533729.1, WP_089530182.1, WP_089530095.1, WP_089533049.1, WP_089533323.1, WP_089531386.1, WP_089531565.1, WP_089532976.1, WP_089531012.1, WP_089533055.1, WP_089531552.1, WP_089533093.1, WP_089533186.1, WP_089533272.1, WP_089533911.1, WP_089532199.1, WP_089533967.1, WP_089533715.1, WP_089533745.1, WP_089533050.1, WP_089531599.1, WP_089532509.1, WP_089533697.1, WP_089532780.1, WP_089533344.1, WP_089534133.1, WP_089534466.1, WP_089533460.1, WP_089533024.1, WP_089533708.1, WP_089530849.1, WP_089530864.1, WP_089534438.1, WP_089531423.1, WP_089534344.1, WP_089531309.1, WP_089533905.1, WP_089531355.1, WP_089534204.1, WP_089530776.1, WP_089531566.1, WP_089530683.1, WP_089530727.1, WP_089530737.1, WP_089530783.1, WP_089531476.1, WP_089533693.1, WP_089533030.1, WP_089533713.1, WP_089531762.1, WP_089530772.1, WP_089533696.1, WP_089530774.1, WP_089532495.1, WP_089533222.1, WP_089533824.1, WP_089530715.1, WP_089531434.1, WP_089533274.1, WP_089533681.1, WP_089530956.1, WP_089530953.1, WP_089531507.1, WP_089531508.1, WP_089532808.1, WP_089531513.1, WP_089533204.1, WP_089532179.1, WP_089532180.1, WP_089531726.1, WP_089533257.1, WP_089533712.1, WP_089532867.1, WP_089530778.1, WP_089531866.1, WP_089530201.1, WP_089532246.1, WP_089530567.1, WP_089531836.1, WP_089531375.1, WP_089532307.1, WP_089530591.1, WP_089533351.1, WP_089533694.1, WP_089530779.1, WP_089534123.1, WP_089533316.1, WP_089530546.1, WP_089530726.1, WP_089531170.1, WP_089531643.1, WP_089532844.1, WP_089532850.1, WP_089533695.1, WP_089530905.1, WP_089530907.1

Subsystem: Alternate Carbon Metabolism